Ectoine biosynthesis in Peribacillus simplex

Class: Amine and polyamine biosynthesis. Proteins placed by automatic annotation (unreviewed entries).

Sub-pathway: L-ectoine from L-aspartate 4-semialdehyde
Step 1 of 3: diaminobutyrate--2-oxoglutarate transaminase (EC 2.6.1.76). Genes: AS888_15690 (A0A120GQB0)
  L-2,4-diaminobutanoate + 2-oxoglutarate = L-aspartate 4-semialdehyde + L-glutamate [RHEA:11160]
